Organism: Absidia repens. Proteins placed by automatic annotation (unreviewed entries).

Member: succinate-semialdehyde dehydrogenase (NAD(+)) (EC 1.2.1.24); succinate-semialdehyde dehydrogenase [NAD(P)(+)] (EC 1.2.1.16); succinate-semialdehyde dehydrogenase (NADP(+)) (EC 1.2.1.79). Genes: BCR42DRAFT_330213 (A0A1X2IC52)
  succinate semialdehyde + NAD(+) + H2O = succinate + NADH + 2 H(+) [RHEA:13217]
  succinate semialdehyde + NADP(+) + H2O = succinate + NADPH + 2 H(+) [RHEA:13213]

Pathway: 4-aminobutanoate degradation (amino-acid degradation) in Absidia repens.
